L-lysine degradation via saccharopine pathway in Litorimonas taeanensis

Class: Amino-acid degradation. Proteins placed by automatic annotation (unreviewed entries).

Sub-pathway: glutaryl-CoA from L-lysine
Step 6 of 6: dihydrolipoyllysine-residue succinyltransferase (EC 2.3.1.61). Genes: DES40_2327 (A0A420WEW8)
  N(6)-[(R)-dihydrolipoyl]-L-lysyl-[protein] + succinyl-CoA = N(6)-[(R)-S(8)-succinyldihydrolipoyl]-L-lysyl-[protein] + CoA [RHEA:15213]
